Regulon: Sopen06g022890 targets
Species: Solanum pennellii
Database: PlantRegMap
Method: promoter scan with the factor's binding motif, no further support

Genes with the motif in their promoter (375):
Sopen07g031350 Sopen04g005140 Sopen07g006860 Sopen03g033450 Sopen06g011340 Sopen11g028440 Sopen07g003400 Sopen07g006970 Sopen02g010080 Sopen04g004210 Sopen10g032440 Sopen04g007210 Sopen04g011130 Sopen07g008650 Sopen09g010660 Sopen02g009070 Sopen08g013780 Sopen12g005040 Sopen02g036260 Sopen08g006850 Sopen04g006180 Sopen03g029880 Sopen03g032370 Sopen02g024810 Sopen09g008030
Sopen08g020130 Sopen09g030800 Sopen03g005040 Sopen07g004890 Sopen03g003200 Sopen11g003450 Sopen05g027790 Sopen04g034360 Sopen06g005730 Sopen08g019740 Sopen08g027650 Sopen04g028860 Sopen06g022080 Sopen03g001370 Sopen09g028430 Sopen03g013360 Sopen12g024980 Sopen07g014630 Sopen01g026230 Sopen06g008650 Sopen06g020420 Sopen11g005760 Sopen06g027070 Sopen09g020040 Sopen10g013770
Sopen04g001810 Sopen05g001830 Sopen03g034840 Sopen01g019190 Sopen10g014010 Sopen02g009860 Sopen09g024150 Sopen06g018710 Sopen06g022070 Sopen07g010920 Sopen03g009190 Sopen01g020030 Sopen02g032450 Sopen07g008580 Sopen01g034190 Sopen04g008590 Sopen02g038010 Sopen00g008520 Sopen03g003320 Sopen12g021930 Sopen10g004330 Sopen01g003590 Sopen03g009200 Sopen01g022190 Sopen01g049460
Sopen07g028960 Sopen04g010710 Sopen11g014510 Sopen09g001130 Sopen01g005390 Sopen09g034450 Sopen05g005520 Sopen01g010170 Sopen03g033860 Sopen10g002880 Sopen07g013750 Sopen03g012170 Sopen03g032850 Sopen04g003430 Sopen03g037770 Sopen07g012110 Sopen06g015530 Sopen04g034030 Sopen08g006220 Sopen01g022040 Sopen03g027770 Sopen10g018570 Sopen03g010680 Sopen09g013330 Sopen01g024500
Sopen10g029980 Sopen11g007740 Sopen07g013840 Sopen02g035960 Sopen08g008670 Sopen06g034050 Sopen00g004110 Sopen05g012150 Sopen08g013630 Sopen04g010200 Sopen04g011000 Sopen07g010430 Sopen05g018870 Sopen10g034730 Sopen05g025160 Sopen07g027810 Sopen03g021960 Sopen02g037680 Sopen11g005570 Sopen05g031520 Sopen03g033770 Sopen04g028820 Sopen04g014800 Sopen03g031290 Sopen01g040290
Sopen03g021180 Sopen10g020120 Sopen06g030890 Sopen09g029530 Sopen01g026000 Sopen02g022300 Sopen02g028860 Sopen12g002540 Sopen08g023080 Sopen06g010850 Sopen06g023850 Sopen07g016070 Sopen00g003550 Sopen01g038230 Sopen02g012130 Sopen05g005720 Sopen05g009960 Sopen10g005570 Sopen09g033960 Sopen06g027280 Sopen03g003210 Sopen07g005070 Sopen01g036910 Sopen12g025980 Sopen01g042550
Sopen02g017760 Sopen09g008590 Sopen01g015360 Sopen01g013220 Sopen06g033550 Sopen05g027000 Sopen11g006310 Sopen01g028850 Sopen03g040670 Sopen07g032200 Sopen01g023340 Sopen12g005490 Sopen06g025460 Sopen01g039310 Sopen10g032610 Sopen10g029330 Sopen03g031820 Sopen01g028940 Sopen11g016470 Sopen07g003610 Sopen07g033610 Sopen06g022890 Sopen01g033550 Sopen07g004210 Sopen01g024280
Sopen07g011410 Sopen06g031340 Sopen09g026530 Sopen03g022080 Sopen04g018620 Sopen00g014060 Sopen09g010470 Sopen05g007780 Sopen01g028930 Sopen07g001870 Sopen08g023730 Sopen06g017540 Sopen05g033930 Sopen02g024950 Sopen11g006320 Sopen11g024260 Sopen04g008980 Sopen01g009530 Sopen11g018750 Sopen06g011960 Sopen01g033780 Sopen03g040150 Sopen08g020160 Sopen09g026910 Sopen10g016960
Sopen07g002380 Sopen11g010680 Sopen11g002050 Sopen01g049340 Sopen01g022910 Sopen09g034410 Sopen12g021480 Sopen01g026020 Sopen05g018880 Sopen02g021630 Sopen04g023990 Sopen08g021960 Sopen12g007010 Sopen09g005750 Sopen03g002790 Sopen08g018550 Sopen12g005510 Sopen06g018840 Sopen08g016430 Sopen06g019620 Sopen08g027320 Sopen03g022970 Sopen00g008110 Sopen02g011320 Sopen07g034570
Sopen02g036530 Sopen01g050240 Sopen06g022250 Sopen01g042200 Sopen12g024070 Sopen01g046360 Sopen12g002550 Sopen04g034110 Sopen03g036860 Sopen01g012320 Sopen04g014850 Sopen03g007910 Sopen01g001030 Sopen05g002220 Sopen09g028370 Sopen05g026780 Sopen06g002090 Sopen01g038450 Sopen02g019420 Sopen04g014860 Sopen09g021550 Sopen04g031590 Sopen07g028340 Sopen06g019250 Sopen11g009360
Sopen05g019340 Sopen07g033660 Sopen01g045040 Sopen01g026620 Sopen02g022510 Sopen04g032690 Sopen03g040800 Sopen05g015890 Sopen06g021600 Sopen06g020340 Sopen04g012970 Sopen07g014770 Sopen02g026240 Sopen10g003190 Sopen06g007360 Sopen07g006540 Sopen09g033720 Sopen11g029310 Sopen08g027190 Sopen06g028700 Sopen01g022530 Sopen01g044220 Sopen00g004240 Sopen01g038930 Sopen03g031480
Sopen08g020410 Sopen04g034100 Sopen06g015850 Sopen04g029560 Sopen02g037890 Sopen01g041370 Sopen06g029930 Sopen02g010180 Sopen12g008140 Sopen01g041250 Sopen07g001440 Sopen08g027520 Sopen03g008420 Sopen11g023940 Sopen06g012200 Sopen02g015080 Sopen02g035300 Sopen04g015800 Sopen04g026080 Sopen12g004750 Sopen06g026090 Sopen07g020760 Sopen07g015030 Sopen10g025170 Sopen01g042630
Sopen05g001080 Sopen01g053750 Sopen06g017270 Sopen04g030250 Sopen04g022550 Sopen10g022760 Sopen07g033160 Sopen07g003160 Sopen04g001220 Sopen05g001600 Sopen00g013710 Sopen12g009930 Sopen09g014070 Sopen04g014200 Sopen07g021160 Sopen05g005650 Sopen09g017660 Sopen01g035300 Sopen02g030370 Sopen07g002540 Sopen05g018400 Sopen04g036430 Sopen05g003100 Sopen04g024600 Sopen04g010030
Sopen07g006990 Sopen00g005560 Sopen11g014040 Sopen05g018090 Sopen10g025130 Sopen02g003080 Sopen05g023330 Sopen03g028260 Sopen01g037440 Sopen10g005260 Sopen10g031890 Sopen06g014190 Sopen06g034550 Sopen04g008600 Sopen12g015050 Sopen02g035770 Sopen12g004080 Sopen02g028660 Sopen07g016220 Sopen07g032330 Sopen03g004330 Sopen10g035820 Sopen01g011060 Sopen01g048660 Sopen04g002900
Sopen03g025050 Sopen03g031030 Sopen10g003030 Sopen08g010640 Sopen04g027070 Sopen08g001820 Sopen03g030130 Sopen00g006240 Sopen04g002020 Sopen05g027780 Sopen12g006890 Sopen09g019390 Sopen05g028960 Sopen04g036590 Sopen03g025060 Sopen10g019950 Sopen01g003020 Sopen06g034350 Sopen05g013930 Sopen01g053450 Sopen05g011530 Sopen07g007870 Sopen06g027870 Sopen09g023390 Sopen01g043910
